L-methionine biosynthesis via salvage pathway in Ziziphus jujuba

Class: Amino-acid biosynthesis. Proteins placed by automatic annotation (unreviewed entries).

Sub-pathway: L-methionine from S-methyl-5-thio-alpha-D-ribose 1-phosphate
Step 1 of 6: S-methyl-5-thioribose-1-phosphate isomerase (EC 5.3.1.23). Genes: LOC107423916 (A0A6P4ASF0)
  5-(methylsulfanyl)-alpha-D-ribose 1-phosphate = 5-(methylsulfanyl)-D-ribulose 1-phosphate [RHEA:19989]
Step 3 of 6: acireductone synthase (EC 3.1.3.77); methylthioribulose 1-phosphate dehydratase (EC 4.2.1.109). Genes: LOC107422451 (A0A6P3ZYV4)
  5-methylsulfanyl-2,3-dioxopentyl phosphate + H2O = 1,2-dihydroxy-5-(methylsulfanyl)pent-1-en-3-one + phosphate [RHEA:21700]
  5-(methylsulfanyl)-D-ribulose 1-phosphate = 5-methylsulfanyl-2,3-dioxopentyl phosphate + H2O [RHEA:15549]
Step 5 of 6: acireductone dioxygenase (Ni(2+)-requiring) (EC 1.13.11.53); acireductone dioxygenase (Fe(2+)-requiring) (EC 1.13.11.54). Genes: LOC107423094 (A0A6P4APH7)
  1,2-dihydroxy-5-(methylsulfanyl)pent-1-en-3-one + O2 = 3-(methylsulfanyl)propanoate + CO + formate + 2 H(+) [RHEA:14161]
  1,2-dihydroxy-5-(methylsulfanyl)pent-1-en-3-one + O2 = 4-methylsulfanyl-2-oxobutanoate + formate + 2 H(+) [RHEA:24504]
Step 5 of 6: acireductone dioxygenase (Fe(2+)-requiring) (EC 1.13.11.54); acireductone dioxygenase (Ni(2+)-requiring) (EC 1.13.11.53). Genes: LOC107423143 (A0A6P4A4B9)
  1,2-dihydroxy-5-(methylsulfanyl)pent-1-en-3-one + O2 = 4-methylsulfanyl-2-oxobutanoate + formate + 2 H(+) [RHEA:24504]
  1,2-dihydroxy-5-(methylsulfanyl)pent-1-en-3-one + O2 = 3-(methylsulfanyl)propanoate + CO + formate + 2 H(+) [RHEA:14161]
